EMBL GEMs Pontibacter akesuensis AKS 1T: Lipids
Organism: Pontibacter akesuensis AKS 1T
6 reactions and 5 genes.
The model file names no subsystems; reactions are grouped by the subsystem or pathway that their identifiers have in BiGG, VMH, KEGG or MetaCyc, so a group may be only a fragment of its pathway.

- Acetyl-CoA + Decanoyl CoA ⇌ 3-Oxododecanoyl-CoA + CoA in the cytosol. Acetyl CoA C acyltransferase  decanoyl CoA (EC 2.3.1.16), encoded by WP_068837365.1.
- Acetyl-CoA + Dodecanoyl CoA n C120CoA ⇌ 3-Oxotetradecanoyl-CoA + CoA in the cytosol. Acetyl CoA C acyltransferase  dodecanoyl CoA, encoded by WP_068837365.1.
- O2 + 2 2-Methylbutanoyl-CoA → 2 H2O + 2 Trans-2-Methylbut-2-enoyl-CoA in the cytosol. Acyl CoA dehydrogenase  2 methylbutnoyl CoA (EC 1.3.99.2), encoded by WP_068837363.1 or WP_068838079.1.
- NAD+ + Decanoyl CoA ⇌ Trans-Dec-2-enoyl-CoA + H+ + NADH in the cytosol. Acyl CoA dehydrogenase  decanoyl CoA (EC 1.1.1, 1.3.99.3), encoded by WP_068837818.1 or WP_068838079.1.
- NAD+ + Dodecanoyl CoA n C120CoA ⇌ H+ + NADH + Trans Dodec 2 enoyl CoA in the cytosol. Acyl CoA dehydrogenase  dodecanoyl CoA, encoded by WP_068837818.1 or WP_068838079.1.
- NAD+ + 3-Hydroxy-2-methylpropanoate → H+ + NADH + S Methylmalonate semialdehyde in the cytosol. 3 hydroxyacyl CoA dehydrogenase, encoded by WP_068837366.1.

Genes: WP_068837365.1, WP_068837363.1, WP_068838079.1, WP_068837818.1, WP_068837366.1